Lipid IV(A) biosynthesis in Dissulfurirhabdus thermomarina

Class: Glycolipid biosynthesis. Proteins placed by automatic annotation (unreviewed entries).

Sub-pathway: lipid IV(A) from (3R)-3-hydroxytetradecanoyl-[acyl-carrier-protein] and UDP-N-acetyl-alpha-D-glucosamine
Step 1 of 6: acyl-[acyl-carrier-protein]--UDP-N-acetylglucosamine O-acyltransferase (EC 2.3.1.129). Genes: lpxA (G3N55_08015, A0A6N9TWC8)
  a (3R)-hydroxyacyl-[ACP] + UDP-N-acetyl-alpha-D-glucosamine = a UDP-3-O-[(3R)-3-hydroxyacyl]-N-acetyl-alpha-D-glucosamine + holo-[ACP] [RHEA:67812]
Step 2 of 6: UDP-3-O-acyl-N-acetylglucosamine deacetylase (EC 3.5.1.108). Genes: lpxC (G3N55_02630, A0A6N9TL05)
  a UDP-3-O-[(3R)-3-hydroxyacyl]-N-acetyl-alpha-D-glucosamine + H2O = a UDP-3-O-[(3R)-3-hydroxyacyl]-alpha-D-glucosamine + acetate [RHEA:67816]
Step 6 of 6: tetraacyldisaccharide 4'-kinase (EC 2.7.1.130). Genes: lpxK (G3N55_10570, A0A6N9TT71)
  a lipid A disaccharide + ATP = a lipid IVA + ADP + H(+) [RHEA:67840]
